Organism: Thiocapsa bogorovii BBS, genome GCF_021228795.1 (Gammaproteobacteria); 4 of 7 orthologous groups of one pathway present.

- PncA, Ureidoacrylate amidohydrolase (COG1335; EC 3.5.1.110): LT988_RS10765 (WP_232410131.1, 223 aa), LT988_RS10815 (WP_232410141.1, 135 aa), LT988_RS11040 (WP_232410180.1, 195 aa)
  (1) (Z)-3-ureidoacrylate + H2O + H(+) = (Z)-3-aminoacrylate + NH4(+) + CO2. (2) (Z)-2-methylureidoacrylate + H2O + H(+) = (Z)-2-methylaminoacrylate + NH4(+) + CO2
- RidA, Enamine deaminase RidA (COG0251; EC 3.5.99.10): LT988_RS19480 (WP_232407171.1, 128 aa)
  (1) 2-iminobutanoate + H2O = 2-oxobutanoate + NH4(+). (2) 2-iminopropanoate + H2O = pyruvate + NH4(+)
- NfnB, Malonic semialdehyde reductase (COG0778; EC 1.1.1.298): LT988_RS07495 (WP_232409564.1, 252 aa)
  3-hydroxypropanoate + NADP(+) = 3-oxopropanoate + NADPH + H(+)
- RutF, NADH-flavin reductase (COG1853; EC 1.5.1.42): LT988_RS01020 (WP_232408425.1, 194 aa)
  FMNH2 + NAD(+) = FMN + NADH + 2 H(+)
Not found in this genome: SsuD (COG2141), YdfG (COG4221), UraA (COG2233)

Pathway or system: Pyrimidine degradation.
